A KEGG organism pathway
Organism: Bos javanicus (banteng) (Eukaryotes > Animals > Mammals > Artiodactyla)
Projected from a reference pathway through KEGG orthologs, so not all of it need apply to this organism.
Only part of this genome's gene assignments is listed here.

[Interactions and regulation (reference wiring, genes placed by orthology)]
  2-5A activates RNASEL.
  RIGI activates MAVS.
  MAVS indirectly activates CHUK/IKBKB/IKBKG.
  MAVS binds TRAF3.
  TRAF3 indirectly activates TBK1.
  TBK1 activates IRF3 by phosphorylation.
  IRF3 induces expression of 133252533 [IFNA]/133253385 [IFNA], IFNG, TNF and CXCL10.
  CHUK/IKBKB/IKBKG phosphorylates NFKBIA.
  NFKB1/RELA dissociates from NFKBIA.
  NFKB1/RELA induces expression of TNF and CXCL10.
  TLR3 activates TICAM1.
  TICAM1 activates TRAF3 and the complex of TRAF6/133256875 [TRAF6] + RIPK1.
  133252533 [IFNA]/133253385 [IFNA] activates IFNAR2.
  IFNAR2 binds JAK1/TYK2.
  JAK1/TYK2 activates STAT1/STAT2 by phosphorylation.
  SOCS3 inhibits STAT1/STAT2.
  EGF activates EGFR.
  EGFR binds GRB2.
  GRB2 binds SOS2/SOS1.
  SOS2/SOS1 activates KRAS/NRAS.
  KRAS/NRAS activates BRAF/RAF1/ARAF.
  BRAF/RAF1/ARAF activates MAP2K1/MAP2K2.
  MAP2K1/MAP2K2 activates MAPK1/MAPK3 by phosphorylation.
  PIK3R1 group (PIK3R1, PIK3R3, PIK3R2, PIK3CD, PIK3CA, PIK3CB) activates Phosphatidylinositol-3,4,5-trisphosphate.
  Phosphatidylinositol-3,4,5-trisphosphate activates AKT3/AKT2/AKT1 by phosphorylation.
  AKT3/AKT2/AKT1 inhibits GSK3B and BAD by phosphorylation.
  GSK3B inhibits CTNNB1.
  PPP2R1A group (PPP2R1A, PPP2R1B, PPP2R2C, PPP2R2B, PPP2R2A, PPP2CB, PPP2CA, 133241970 [PPP2R1], 133241971 [PPP2R1], 133230626 [PPP2C]) indirectly inhibits STAT1/STAT2.
  PIAS1 inhibits STAT1/STAT2.
  YWHAQ group (YWHAQ, YWHAB, YWHAZ, YWHAE, YWHAH, YWHAG, 133241210 [YWHAB_Q_Z]) inhibits BRAF/RAF1/ARAF.
  TNF activates TNFRSF1A.
  TNFRSF1A binds TRADD.
  TRADD activates TRAF2 and FADD.
  TRAF2 indirectly activates CHUK/IKBKB/IKBKG.
  CHUK/IKBKB/IKBKG activates NFKBIA.
  FADD activates CASP8.
  CASP8 activates CASP3.
  PSME3/133237744 [PSME3] activates the complex of RXRA + NR1H3.
  The complex of RXRA + NR1H3 induces expression of CCND1, CDK4 and MYC.
  The complex of RXRA + PPARA induces expression of CCND1, CDK4 and MYC.
  CDK2/CDK4/CDK6 activates RB1.
  RB1 dissociates from E2F1/E2F2.
  FASLG activates FAS.
  FAS activates FADD.
  CFLAR inhibits CASP8.
  APAF1 binds CASP9.
  CASP9 activates CASP3.

[Genes]
  PIK3CD (133227815): phosphatidylinositol-4,5-bisphosphate 3-kinase catalytic subunit alpha/beta/delta [K00922; EC 2.7.1.153]
  PIK3CA (133246704): phosphatidylinositol-4,5-bisphosphate 3-kinase catalytic subunit alpha/beta/delta [K00922; EC 2.7.1.153]
  PIK3CB (133249688): phosphatidylinositol-4,5-bisphosphate 3-kinase catalytic subunit alpha/beta/delta [K00922; EC 2.7.1.153]
  RNASEL (133228071): ribonuclease L [K01165]
  APAF1 (133247772): apoptotic protease-activating factor [K02084]
  CDK4 (133247652): cyclin-dependent kinase 4 [K02089; EC 2.7.11.22]
  CDK6 (133245824): cyclin-dependent kinase 6 [K02091; EC 2.7.11.22]
  CTNNB1 (133235098): catenin beta 1 [K02105]
  BAD (133241390): Bcl-2-antagonist of cell death [K02158]
  BAX (133230911): apoptosis regulator BAX [K02159]
  CASP3 (133239873): caspase 3 [K02187; EC 3.4.22.56]
  CDK2 (133247727): cyclin-dependent kinase 2 [K02206; EC 2.7.11.22]
  FADD (133241586): FAS-associated death domain protein [K02373]
  NFKB1 (133249306): nuclear factor NF-kappa-B p105 subunit [K02580]
  PIK3R1 (133233505): phosphoinositide-3-kinase regulatory subunit alpha/beta/delta [K02649]
  PIK3R3 (133244661): phosphoinositide-3-kinase regulatory subunit alpha/beta/delta [K02649]
  PIK3R2 (133250392): phosphoinositide-3-kinase regulatory subunit alpha/beta/delta [K02649]
  RIPK1 (133236783): receptor-interacting serine/threonine-protein kinase 1 [K02861; EC 2.7.11.1]
  GSK3B (133237455): glycogen synthase kinase 3 beta [K03083; EC 2.7.11.26]
  SOS2 (133255258): son of sevenless [K03099]
  SOS1 (133256909): son of sevenless [K03099]
  TNF (133236889): tumor necrosis factor superfamily, member 2 [K03156]
  TNFRSF1A (133248262): tumor necrosis factor receptor superfamily member 1A [K03158]
  TRADD (133230304): tumor necrosis factor receptor type 1-associated DEATH domain protein [K03171]
  TRAF2 (133257791): TNF receptor-associated factor 2 [K03173; EC 2.3.2.27]
  TRAF3 (133234618): TNF receptor-associated factor 3 [K03174]
  TRAF6 (133226980): TNF receptor-associated factor 6 [K03175; EC 2.3.2.27]
  133256875: TNF receptor-associated factor 6 [K03175; EC 2.3.2.27]
  EIF2S1 (133254854): translation initiation factor 2 subunit 1 [K03237]
  EIF3E (133260625): translation initiation factor 3 subunit E [K03250]
  PPP2R1A (133229678): serine/threonine-protein phosphatase 2A regulatory subunit A [K03456]
  133241970: serine/threonine-protein phosphatase 2A regulatory subunit A [K03456]
  133241971: serine/threonine-protein phosphatase 2A regulatory subunit A [K03456]
  PPP2R1B (133261717): serine/threonine-protein phosphatase 2A regulatory subunit A [K03456]
  PPP2R2C (133249825): serine/threonine-protein phosphatase 2A regulatory subunit B [K04354]
  PPP2R2B (133251433): serine/threonine-protein phosphatase 2A regulatory subunit B [K04354]
  PPP2R2A (133252896): serine/threonine-protein phosphatase 2A regulatory subunit B [K04354]
  EGF (133249260): epidermal growth factor [K04357]
  EGFR (133234980): epidermal growth factor receptor [K04361; EC 2.7.10.1]
  GRB2 (133232885): growth factor receptor-bound protein 2 [K04364]
  BRAF (133246503): B-Raf proto-oncogene serine/threonine-protein kinase [K04365; EC 2.7.11.1]
  RAF1 (133235543): RAF proto-oncogene serine/threonine-protein kinase [K04366; EC 2.7.11.1]
  MAP2K1 (133255661): mitogen-activated protein kinase kinase 1 [K04368; EC 2.7.12.2]
  MAP2K2 (133250870): mitogen-activated protein kinase kinase 2 [K04369; EC 2.7.12.2]
  MAPK1 (133229177): mitogen-activated protein kinase 1/3 [K04371; EC 2.7.11.24]
  MAPK3 (133238450): mitogen-activated protein kinase 1/3 [K04371; EC 2.7.11.24]
  MYC (133260342): Myc proto-oncogene protein [K04377]
  133230626: serine/threonine-protein phosphatase 2A catalytic subunit [K04382; EC 3.1.3.16]
  PPP2CB (133239965): serine/threonine-protein phosphatase 2A catalytic subunit [K04382; EC 3.1.3.16]
  PPP2CA (133251273): serine/threonine-protein phosphatase 2A catalytic subunit [K04382; EC 3.1.3.16]
  FASLG (133227752): tumor necrosis factor ligand superfamily member 6 [K04389]
  FAS (133239139): tumor necrosis factor receptor superfamily member 6 [K04390]
  CASP8 (133227120): caspase 8 [K04398; EC 3.4.22.61]
  CASP9 (133227983): caspase 9 [K04399; EC 3.4.22.62]
  TP53 (133231389): tumor protein p53 [K04451]
  AKT3 (133227689): RAC serine/threonine-protein kinase [K04456; EC 2.7.11.1]
  AKT2 (133230605): RAC serine/threonine-protein kinase [K04456; EC 2.7.11.1]
  AKT1 (133234666): RAC serine/threonine-protein kinase [K04456; EC 2.7.11.1]
  CHUK (133239280): inhibitor of nuclear factor kappa-B kinase subunit alpha [K04467; EC 2.7.11.10]
  CCND1 (133241580): G1/S-specific cyclin-D1 [K04503]
  IFNG (133247575): interferon gamma [K04687]
  STAT3 (133232446): signal transducer and activator of transcription 3 [K04692]
  SOCS3 (133232803): suppressor of cytokine signaling 3 [K04696]
  PIAS1 (133255681): E3 SUMO-protein ligase PIAS1 [K04706; EC 2.3.2.-]
  CFLAR (133227075): CASP8 and FADD-like apoptosis regulator [K04724]
  NFKBIA (133233948): NF-kappa-B inhibitor alpha [K04734]
  RELA (133241457): transcription factor p65 [K04735]
  IFNAR2 (133245194): interferon receptor 2 [K05131]
  TLR3 (133239889): toll-like receptor 3 [K05401]
  TBK1 (133247597): TANK-binding kinase 1 [K05410; EC 2.7.11.10]
  IRF3 (133230944): interferon regulatory factor 3 [K05411]
  133252533: interferon alpha-1-like [K05414]
  133253385: interferon alpha-G-like [K05414]
  TICAM1 (133250842): toll-like receptor adapter molecule 1 [K05842]
  CLDN5 (133229224): claudin [K06087]
  CLDN7 (133232046): claudin [K06087]
  CLDN6 (133238155): claudin [K06087]
  CLDN9 (133238157): claudin [K06087]
  CLDN4 (133238599): claudin [K06087]
  CLDN3 (133238606): claudin [K06087]
  CLDN15 (133238662): claudin [K06087]
  CLDN22 (133239853): claudin [K06087]
  133239854: claudin [K06087]
  CLDN23 (133239939): claudin [K06087]
  CLDN34 (133242132): claudin [K06087]
  CLDN2 (133243011): claudin [K06087]
  CLDN19 (133244736): claudin [K06087]
  CLDN16 (133245115): claudin [K06087]
  CLDN1 (133245120): claudin [K06087]
  CLDN12 (133245801): claudin [K06087]
  CLDN11 (133247397): claudin [K06087]
  CLDN8 (133249217): claudin [K06087]
  CLDN18 (133249875): claudin [K06087]
  CLDN17 (133254129): claudin [K06087]
  CLDN20 (133254213): claudin [K06087]
  CLDN10 (133258541): claudin [K06087]
  CLDN25 (133261180): claudin [K06087]
  OCLN (133233487): occludin [K06088]
  RB1 (133258224): retinoblastoma-associated protein [K06618]
  YWHAE (133231355): 14-3-3 protein epsilon [K06630]
  PSME3 (133232486): proteasome activator subunit 3 (PA28 gamma) [K06698]
  133237744: proteasome activator subunit 3 (PA28 gamma) [K06698]
  IKBKB (133240049): inhibitor of nuclear factor kappa-B kinase subunit beta [K07209; EC 2.7.11.10]
  IKBKG (133242832): inhibitor of nuclear factor kappa-B kinase subunit gamma [K07210]
  PPARA (133248540): peroxisome proliferator-activated receptor alpha [K07294]
  KRAS (133248006): GTPase KRas [K07827]
  NRAS (133243503): GTPase NRas [K07828]
  RXRA (133257765): retinoid X receptor alpha [K08524]
  NR1H3 (133227048): liver X receptor alpha [K08536]
  ARAF (133243257): A-Raf proto-oncogene serine/threonine-protein kinase [K08845; EC 2.7.11.1]
  E2F2 (133233586): transcription factor E2F2 [K09389]
  JAK1 (133244473): Janus kinase 1 [K11217; EC 2.7.10.2]
  TYK2 (133250650): non-receptor tyrosine-protein kinase TYK2 [K11219; EC 2.7.10.2]
  STAT1 (133261771): signal transducer and activator of transcription 1 [K11220]
  STAT2 (133247703): signal transducer and activator of transcription 2 [K11221]
  RIGI (133252459): ATP-dependent RNA helicase DDX58 [K12646; EC 5.6.2.6]
  MAVS (133259319): mitochondrial antiviral-signaling protein [K12648]
  CXCL10 (133249725): C-X-C motif chemokine 10 [K12671]
  SCARB1 (133228749): scavenger receptor class B, member 1 [K13885]
  BAK1 (133236113): Bcl-2 homologous antagonist/killer [K14021]
  MX2 (133250629): interferon-induced GTP-binding protein Mx [K14754]
  MX1 (133250635): interferon-induced GTP-binding protein Mx [K14754]
  RSAD2 (133257481): radical S-adenosyl methionine domain-containing protein 2 [K15045]
  133241210: 14-3-3 protein beta/theta/zeta [K16197]
  YWHAQ (133257463): 14-3-3 protein beta/theta/zeta [K16197]
  YWHAB (133259771): 14-3-3 protein beta/theta/zeta [K16197]
  YWHAZ (133260664): 14-3-3 protein beta/theta/zeta [K16197]
  YWHAH (133229115): 14-3-3 protein gamma/eta [K16198]
  YWHAG (133238633): 14-3-3 protein gamma/eta [K16198]
  E2F1 (133259620): transcription factor E2F1 [K17454]

Name of this pathway: Hepatitis C - Bos javanicus (banteng)
KEGG pathway bjv05160
Class: Human Diseases > Infectious disease: viral
